One carbon pool by folate - Drosophila melanogaster (fruit fly)
KEGG pathway dme00670
Organism: Drosophila melanogaster (fruit fly) (Eukaryotes > Animals > Insects > Diptera)
Derived from the reference map by orthology, which does not show that the pathway is active here.
Class: Metabolism > Metabolism of cofactors and vitamins

C1-unit interconversion, eukaryotes (module M00141, complete in this genome):
1) Tetrahydrofolate <=> 5,10-Methylenetetrahydrofolate. 5,10-Methylenetetrahydrofolate + Glycine + H2O <=> Tetrahydrofolate + L-Serine (R00945, EC 2.1.2.1). Catalysed by glycine hydroxymethyltransferase: Shmt (Dmel_CG3011).
2) 5,10-Methylenetetrahydrofolate <=> 5,10-Methenyltetrahydrofolate. 5,10-Methylenetetrahydrofolate + NADP+ <=> 5,10-Methenyltetrahydrofolate + NADPH (R01220, EC 1.5.1.5). Catalysed by methylenetetrahydrofolate dehydrogenase (NADP+) / methenyltetrahydrofolate cyclohydrolase / formyltetrahydrofolate synthetase: pug (Dmel_CG4067). Alternatively: 5,10-Methylenetetrahydrofolate + NAD+ <=> 5,10-Methenyltetrahydrofolate + NADH (R01218, EC 1.5.1.15). Catalysed by methylenetetrahydrofolate dehydrogenase(NAD+) / 5,10-methenyltetrahydrofolate cyclohydrolase: Nmdmc (Dmel_CG18466).
3) 5,10-Methenyltetrahydrofolate <=> 10-Formyltetrahydrofolate. 5,10-Methenyltetrahydrofolate + H2O <=> 10-Formyltetrahydrofolate + H+ (R01655, EC 3.5.4.9). Catalysed by methylenetetrahydrofolate dehydrogenase (NADP+) / methenyltetrahydrofolate cyclohydrolase / formyltetrahydrofolate synthetase: pug; methylenetetrahydrofolate dehydrogenase(NAD+) / 5,10-methenyltetrahydrofolate cyclohydrolase: Nmdmc.
4) 10-Formyltetrahydrofolate <=> Tetrahydrofolate. Tetrahydrofolate + Formate + ATP <=> ADP + Orthophosphate + 10-Formyltetrahydrofolate (R00943, EC 6.3.4.3). Catalysed by methylenetetrahydrofolate dehydrogenase (NADP+) / methenyltetrahydrofolate cyclohydrolase / formyltetrahydrofolate synthetase: pug.

Methionine degradation (module M00035, complete in this genome):
1) L-Methionine => S-Adenosyl-L-methionine. Orthophosphate + Diphosphate + S-Adenosyl-L-methionine <=> ATP + L-Methionine + H2O (R00177, EC 2.5.1.6). Catalysed by S-adenosylmethionine synthetase: Sam-S (Dmel_CG2674).
2) S-Adenosyl-L-methionine => S-Adenosyl-L-homocysteine. Reaction R04858. No gene is listed for this step.
3) S-Adenosyl-L-homocysteine => L-Homocysteine. S-Adenosyl-L-homocysteine + H2O <=> Adenosine + L-Homocysteine (R00192, EC 3.13.2.1). Catalysed by adenosylhomocysteinase: Ahcy (Dmel_CG11654), AhcyL2 (Dmel_CG8956), AhcyL1 (Dmel_CG9977).
4) L-Serine + L-Homocysteine => L-Cystathionine. L-Serine + L-Homocysteine <=> L-Cystathionine + H2O (R01290, EC 4.2.1.22). Catalysed by cystathionine beta-synthase: Cbs (Dmel_CG1753).

Further reactions:
- Sarcosine => Glycine. Sarcosine + Tetrahydrofolate + Electron-transferring flavoprotein <=> Glycine + 5,10-Methylenetetrahydrofolate + Reduced electron-transferring flavoprotein (R00611, EC 1.5.8.3). Catalysed by sarcosine dehydrogenase: Sardh (Dmel_CG6385).
- L-Cystathionine => L-Cysteine. L-Cystathionine + H2O <=> L-Cysteine + Ammonia + 2-Oxobutanoate (R01001, EC 4.4.1.1). Catalysed by cystathionine gamma-lyase: Cth (Dmel_CG5345).
- Betaine aldehyde => Betaine. Betaine aldehyde + NAD+ + H2O <=> Betaine + NADH + 2 H+ (R02565, EC 1.2.1.8). Catalysed by aldehyde dehydrogenase family 7 member A1: Aldh7A1 (Dmel_CG9629).
- Betaine aldehyde => Betaine. Betaine aldehyde + NADP+ + H2O <=> Betaine + NADPH + 2 H+ (R02566, EC 1.2.1.8). Catalysed by aldehyde dehydrogenase family 7 member A1: Aldh7A1.
- Tetrahydrofolate <=> 5,10-Methylenetetrahydrofolate. [Protein]-S8-aminomethyldihydrolipoyllysine + Tetrahydrofolate <=> Dihydrolipoylprotein + 5,10-Methylenetetrahydrofolate + Ammonia (R04125, EC 2.1.2.10). Catalysed by glycine cleavage system T protein (aminomethyltransferase): CG6415 (Dmel_CG6415).
- 5,10-Methylenetetrahydrofolate <=> Dihydrofolate. dUMP + 5,10-Methylenetetrahydrofolate <=> Dihydrofolate + dTMP (R02101, EC 2.1.1.45). Catalysed by thymidylate synthase: Ts (Dmel_CG3181).
- Dihydrofolate <=> Tetrahydrofolate. Tetrahydrofolate + NAD+ <=> Dihydrofolate + NADH + H+ (R00936, EC 1.5.1.3). Catalysed by dihydrofolate reductase: Dhfr (Dmel_CG14887).
- Dihydrofolate <=> Tetrahydrofolate. Tetrahydrofolate + NADP+ <=> Dihydrofolate + NADPH + H+ (R00939, EC 1.5.1.3). Catalysed by dihydrofolate reductase: Dhfr.
- 5,10-Methenyltetrahydrofolate => Folinic acid. Folinic acid <=> 5,10-Methenyltetrahydrofolate + H2O (R02300, EC 2.1.2.10). Catalysed by glycine cleavage system T protein (aminomethyltransferase): CG6415.
- Folinic acid => 5,10-Methenyltetrahydrofolate. ATP + Folinic acid + H+ <=> ADP + Orthophosphate + 5,10-Methenyltetrahydrofolate (R02301, EC 6.3.3.2). Catalysed by 5-formyltetrahydrofolate cyclo-ligase: Mthfs (Dmel_CG34424).
- 5,10-Methenyltetrahydrofolate => Tetrahydrofolate. 5'-Phosphoribosylglycinamide + 5,10-Methenyltetrahydrofolate + H2O <=> 5'-Phosphoribosyl-N-formylglycinamide + Tetrahydrofolate (R04326, EC 2.1.2.2). Catalysed by phosphoribosylamine--glycine ligase / phosphoribosylglycinamide formyltransferase / phosphoribosylformylglycinamidine cyclo-ligase: Gart (Dmel_CG31628).
- 10-Formyltetrahydrofolate => Tetrahydrofolate. 10-Formyltetrahydrofolate + NADP+ + H2O <=> Tetrahydrofolate + CO2 + NADPH + H+ (R00941, EC 1.5.1.6). Catalysed by formyltetrahydrofolate dehydrogenase: CG8665 (Dmel_CG8665).
- 10-Formyltetrahydrofolate <=> Tetrahydrofolate. 10-Formyltetrahydrofolate + 5'-Phosphoribosylglycinamide <=> Tetrahydrofolate + 5'-Phosphoribosyl-N-formylglycinamide (R04325, EC 2.1.2.2). Catalysed by phosphoribosylamine--glycine ligase / phosphoribosylglycinamide formyltransferase / phosphoribosylformylglycinamidine cyclo-ligase: Gart.
- 10-Formyltetrahydrofolate <=> Tetrahydrofolate. 10-Formyltetrahydrofolate + 1-(5'-Phosphoribosyl)-5-amino-4-imidazolecarboxamide <=> Tetrahydrofolate + 1-(5'-Phosphoribosyl)-5-formamido-4-imidazolecarboxamide (R04560, EC 2.1.2.3). Catalysed by phosphoribosylaminoimidazolecarboxamide formyltransferase / IMP cyclohydrolase: CG11089 (Dmel_CG11089).
- Glycine + S-Adenosyl-L-methionine => Sarcosine + S-Adenosyl-L-homocysteine. S-Adenosyl-L-methionine + Glycine <=> S-Adenosyl-L-homocysteine + Sarcosine (R00367, EC 2.1.1.20). Catalysed by glycine N-methyltransferase: Gnmt (Dmel_CG6188).
- L-Homocysteine => L-Methionine. S-Methyl-L-methionine + L-Homocysteine <=> 2 L-Methionine (R11063, EC 2.1.1.10). Catalysed by homocysteine S-methyltransferase: CG10621 (Dmel_CG10621), Bhmt (Dmel_CG10623).
- Folate => Tetrahydrofolate. Tetrahydrofolate + 2 NAD+ <=> Folate + 2 NADH + 2 H+ (R00937, EC 1.5.1.3). Catalysed by dihydrofolate reductase: Dhfr.
- Folate => Tetrahydrofolate. Tetrahydrofolate + 2 NADP+ <=> Folate + 2 NADPH + 2 H+ (R00940, EC 1.5.1.3). Catalysed by dihydrofolate reductase: Dhfr.
- Folate <=> Dihydrofolate. Dihydrofolate + NAD+ <=> Folate + NADH + H+ (R02235, EC 1.5.1.3). Catalysed by dihydrofolate reductase: Dhfr.
- Folate <=> Dihydrofolate. Dihydrofolate + NADP+ <=> Folate + NADPH + H+ (R02236, EC 1.5.1.3). Catalysed by dihydrofolate reductase: Dhfr.

Other genes on the map:
- CG3999 (Dmel_CG3999): uncharacterized protein, isoform B [K00281; EC 1.4.4.2]
- CG7430 (Dmel_CG7430): uncharacterized protein, isoform B [K00382; EC 1.8.1.4]
- ppl (Dmel_CG7758): pumpless [K02437]

Compounds on the reference map, across all species:
ATP; S-Adenosyl-L-methionine; S-Adenosyl-L-homocysteine; Glycine; L-Serine; L-Methionine; L-Cysteine; Tetrahydrofolate; Choline; 5,10-Methylenetetrahydrofolate; L-Homocysteine; Adenosine; Sarcosine; 10-Formyltetrahydrofolate; dTMP; dUMP; Dihydrofolate; 5-Methyltetrahydrofolate; 5,10-Methenyltetrahydrofolate; Folate; Betaine aldehyde; 5-Formiminotetrahydrofolate; Betaine; N,N-Dimethylglycine; L-Cystathionine; Folinic acid

Modules complete in this genome:
- Methionine degradation (M00035)
- C1-unit interconversion, eukaryotes (M00141)
- Cysteine biosynthesis, homocysteine + serine => cysteine (M00338)
- Glycine cleavage system (M00621)

Related pathways:
- Glycine, serine and threonine metabolism; Cysteine and methionine metabolism; Folate biosynthesis
